Pathway: Ubiquinone and other terpenoid-quinone biosynthesis - Phaeobacter porticola
KEGG pathway php00130
Organism: Phaeobacter porticola (Prokaryotes > Bacteria > Alphaproteobacteria > Phaeobacter)
Genes are placed on KEGG's reference pathway by orthology. The organism may not use every step.
Class: Metabolism > Metabolism of cofactors and vitamins

## Ubiquinone biosynthesis, prokaryotes, chorismate (+ polyprenyl-PP) => ubiquinol (module M00117, partly present)
1) Chorismate <=> 4-Hydroxybenzoate. Reaction R01302. No gene is listed for this step.
2) 4-Hydroxybenzoate + all-trans-Polyprenyl diphosphate => 4-Hydroxy-3-polyprenylbenzoate. all-trans-Polyprenyl diphosphate + 4-Hydroxybenzoate <=> 4-Hydroxy-3-polyprenylbenzoate + Diphosphate (R05000, EC 2.5.1.39). Catalysed by 4-hydroxybenzoate polyprenyltransferase: ubiA (PhaeoP97_03065).
3) 4-Hydroxy-3-polyprenylbenzoate => 2-Polyprenylphenol. Reaction R04985. No gene is listed for this step.
4) 2-Polyprenylphenol => 2-Polyprenyl-6-hydroxyphenol. Reaction R08768. No gene is listed for this step.
5) 2-Polyprenyl-6-hydroxyphenol => 2-Polyprenyl-6-methoxyphenol. 2-Polyprenyl-6-hydroxyphenol + S-Adenosyl-L-methionine <=> 2-Polyprenyl-6-methoxyphenol + S-Adenosyl-L-homocysteine (R08769, EC 2.1.1.222). Catalysed by 2-polyprenyl-6-hydroxyphenyl methylase / 3-demethylubiquinone-9 3-methyltransferase: ubiG (PhaeoP97_03480).
6) 2-Polyprenyl-6-methoxyphenol => 2-Methoxy-6-all-trans-polyprenyl-1,4-benzoquinol. 2-Polyprenyl-6-methoxyphenol + Oxygen <=> 2-Methoxy-6-all-trans-polyprenyl-1,4-benzoquinol + H2O (R12658, EC 1.14.13.-). Catalysed by 2-octaprenyl-6-methoxyphenol hydroxylase: PhaeoP97_02690, PhaeoP97_03236.
7) 2-Methoxy-6-all-trans-polyprenyl-1,4-benzoquinol => 5-Methoxy-2-methyl-3-(all-trans-polyprenyl)benzene-1,4-diol. S-Adenosyl-L-methionine + 2-Methoxy-6-all-trans-polyprenyl-1,4-benzoquinol <=> S-Adenosyl-L-homocysteine + 5-Methoxy-2-methyl-3-(all-trans-polyprenyl)benzene-1,4-diol (R09737, EC 2.1.1.201). Catalysed by demethylmenaquinone methyltransferase / 2-methoxy-6-polyprenyl-1,4-benzoquinol methylase: ubiE_2 (PhaeoP97_03554).
8) 5-Methoxy-2-methyl-3-(all-trans-polyprenyl)benzene-1,4-diol => 3-Demethylubiquinol. Reaction R12067. No gene is listed for this step.
9) 3-Demethylubiquinol => Ubiquinol. S-Adenosyl-L-methionine + 3-Demethylubiquinol <=> S-Adenosyl-L-homocysteine + Ubiquinol (R12657, EC 2.1.1.64). Catalysed by 2-polyprenyl-6-hydroxyphenyl methylase / 3-demethylubiquinone-9 3-methyltransferase: ubiG.

## Further reactions
* Demethylmenaquinol => Menaquinol. Demethylmenaquinol + S-Adenosyl-L-methionine <=> Menaquinol + S-Adenosyl-L-homocysteine (R09736, EC 2.1.1.163). Catalysed by demethylmenaquinone methyltransferase / 2-methoxy-6-polyprenyl-1,4-benzoquinol methylase: ubiE_2.
* 3-(4-Hydroxyphenyl)pyruvate => Homogentisate. 3-(4-Hydroxyphenyl)pyruvate + Oxygen <=> Homogentisate + CO2 (R02521, EC 1.13.11.27). Catalysed by 4-hydroxyphenylpyruvate dioxygenase: hpd (PhaeoP97_02430).
* 4-Hydroxybenzoyl-CoA => 4-Hydroxybenzoate. 4-Hydroxybenzoyl-CoA + H2O <=> 4-Hydroxybenzoate + CoA (R01301, EC 3.1.2.23). Catalysed by 4-hydroxybenzoyl-CoA thioesterase: PhaeoP97_00058.
* 2-Polyprenyl-6-methoxyphenol + Oxygen <=> 2-Polyprenyl-6-methoxy-1,4-benzoquinone + H2O (R08773, EC 1.14.13.-). Catalysed by 2-octaprenyl-6-methoxyphenol hydroxylase: PhaeoP97_02690, PhaeoP97_03236.
* 2-Polyprenyl-6-methoxy-1,4-benzoquinone + S-Adenosyl-L-methionine <=> 2-Polyprenyl-3-methyl-6-methoxy-1,4-benzoquinone + S-Adenosyl-L-homocysteine (R08774). Catalysed by demethylmenaquinone methyltransferase / 2-methoxy-6-polyprenyl-1,4-benzoquinol methylase: ubiE_2.
